Organism: Sulfurimonas paralvinellae. Proteins placed by automatic annotation (unreviewed entries).

Member: acyl phosphate:glycerol-3-phosphate acyltransferase (EC 2.3.1.275). Genes: plsY (FM071_02790, A0A7M1B6I9)
  an acyl phosphate + sn-glycerol 3-phosphate = a 1-acyl-sn-glycero-3-phosphate + phosphate [RHEA:34075]
Member: phosphate acyltransferase (EC 2.3.1.274). Genes: plsX (FM071_01830, A0A7M1B5T7)
  a fatty acyl-[ACP] + phosphate = an acyl phosphate + holo-[ACP] [RHEA:42292]

Pathway: phospholipid metabolism (lipid metabolism) in Sulfurimonas paralvinellae.
